A KEGG organism pathway
Organism: Trichogramma pretiosum (Eukaryotes > Animals > Insects > Hymenoptera)
Projected from a reference pathway through KEGG orthologs, so not all of it need apply to this organism.

## Reaction sequence 1 (genes listed for only part of it)
1. L-Lysine => N6-(L-1,3-Dicarboxypropyl)-L-lysine. N6-(L-1,3-Dicarboxypropyl)-L-lysine + NADP+ + H2O <=> L-Lysine + 2-Oxoglutarate + NADPH + H+ (R00716, EC 1.5.1.8). Catalysed by alpha-aminoadipic semialdehyde synthase: 111694081, LKRSDH (106657970).
2. N6-(L-1,3-Dicarboxypropyl)-L-lysine <=> L-2-Aminoadipate 6-semialdehyde. N6-(L-1,3-Dicarboxypropyl)-L-lysine + NAD+ + H2O <=> L-Glutamate + L-2-Aminoadipate 6-semialdehyde + NADH + H+ (R02313, EC 1.5.1.9). Catalysed by alpha-aminoadipic semialdehyde synthase: 111694081, LKRSDH.
3. L-2-Aminoadipate 6-semialdehyde => L-2-Aminoadipate. Reaction R03102 or R03103. No gene is listed for this step.
4. L-2-Aminoadipate <=> 2-Oxoadipate. L-2-Aminoadipate + 2-Oxoglutarate <=> 2-Oxoadipate + L-Glutamate (R01939, EC 2.6.1.39). Catalysed by kynurenine/2-aminoadipate aminotransferase: 106648676, 106653091.
5. 2-Oxoadipate + Enzyme N6-(lipoyl)lysine => [Dihydrolipoyllysine-residue succinyltransferase] S-glutaryldihydrolipoyllysine. 2-Oxoadipate + Enzyme N6-(lipoyl)lysine <=> [Dihydrolipoyllysine-residue succinyltransferase] S-glutaryldihydrolipoyllysine + CO2 (R01940, EC 1.2.4.-). Catalysed by 2-oxoadipate dehydrogenase E1 component: 106655398, 106660311, 106656887. Alternatively: 2-Oxoadipate + Thiamin diphosphate <=> 4-Carboxy-1-hydroxybutyryl-ThPP + CO2 (R13166, EC 1.2.4.-). Catalysed by 2-oxoadipate dehydrogenase E1 component: 106655398, 106660311, 106656887. Then: 4-Carboxy-1-hydroxybutyryl-ThPP + Enzyme N6-(lipoyl)lysine <=> [Dihydrolipoyllysine-residue succinyltransferase] S-glutaryldihydrolipoyllysine + Thiamin diphosphate (R13167, EC 1.2.4.-). Catalysed by 2-oxoadipate dehydrogenase E1 component: 106655398, 106660311, 106656887.
6. [Dihydrolipoyllysine-residue succinyltransferase] S-glutaryldihydrolipoyllysine => Glutaryl-CoA. Glutaryl-CoA + Enzyme N6-(dihydrolipoyl)lysine <=> CoA + [Dihydrolipoyllysine-residue succinyltransferase] S-glutaryldihydrolipoyllysine (R02571, EC 2.3.1.61). Catalysed by 2-oxoglutarate dehydrogenase E2 component (dihydrolipoamide succinyltransferase): 106651937.
  Alternative to steps 5-6: 2-Oxoadipate => Glutaryl-CoA. 2-Oxoadipate + CoA + NAD+ <=> Glutaryl-CoA + CO2 + NADH + H+ (R01933, EC 1.2.1.-). Catalysed by dihydrolipoyl dehydrogenase: 106652612; 2-oxoglutarate dehydrogenase E2 component (dihydrolipoamide succinyltransferase): 106651937; 2-oxoadipate dehydrogenase E1 component: 106655398, 106660311, 106656887.
7. New starting compound: Enzyme N6-(dihydrolipoyl)lysine => Enzyme N6-(lipoyl)lysine. Enzyme N6-(dihydrolipoyl)lysine + NAD+ <=> Enzyme N6-(lipoyl)lysine + NADH + H+ (R07618, EC 1.8.1.4). Catalysed by dihydrolipoyl dehydrogenase: 106652612.
8. From the product of step 6: Glutaryl-CoA => Crotonoyl-CoA. Glutaryl-CoA + Electron-transferring flavoprotein <=> Crotonoyl-CoA + Reduced electron-transferring flavoprotein + CO2 (R02488, EC 1.3.8.6). Catalysed by glutaryl-CoA dehydrogenase: 106658803.
9. Crotonoyl-CoA => (S)-3-Hydroxybutanoyl-CoA. (S)-3-Hydroxybutanoyl-CoA <=> Crotonoyl-CoA + H2O (R03026, EC 4.2.1.17). Catalysed by enoyl-CoA hydratase: Echs1 (106657884); enoyl-CoA hydratase / long-chain 3-hydroxyacyl-CoA dehydrogenase: Mtpalpha (106653983).
10. (S)-3-Hydroxybutanoyl-CoA <=> Acetoacetyl-CoA. Reaction R01975. No gene is listed for this step.

## Further reactions
  Acetoacetyl-CoA => Acetyl-CoA. 2 Acetyl-CoA <=> CoA + Acetoacetyl-CoA (R00238, EC 2.3.1.9). Catalysed by acetyl-CoA C-acetyltransferase: Acat1 (106653083), Acat2 (106657183).
  Protein lysine => Procollagen 5-hydroxy-L-lysine. Protein lysine + 2-Oxoglutarate + Oxygen <=> Procollagen 5-hydroxy-L-lysine + Succinate + CO2 (R03376, EC 1.14.11.4). Catalysed by lysyl hydroxylase/galactosyltransferase/glucosyltransferase: Plod (106655232).
  Procollagen 5-hydroxy-L-lysine => 5-(D-Galactosyloxy)-L-lysine-procollagen. UDP-alpha-D-galactose + Procollagen 5-hydroxy-L-lysine <=> UDP + 5-(D-Galactosyloxy)-L-lysine-procollagen (R03380, EC 2.4.1.50). Catalysed by collagen beta-1,O-galactosyltransferase: 106651549; lysyl hydroxylase/galactosyltransferase/glucosyltransferase: Plod.
  L-Hydroxylysine => 5-Phosphooxy-L-lysine. GTP + L-Hydroxylysine <=> GDP + 5-Phosphooxy-L-lysine (R03378, EC 2.7.1.81). Catalysed by hydroxylysine kinase: 106653523.
  Protein lysine => Protein N6-methyl-L-lysine. Protein lysine + S-Adenosyl-L-methionine <=> Protein N6-methyl-L-lysine + S-Adenosyl-L-homocysteine (R03875, EC 2.1.1.354, 2.1.1.355, 2.1.1.356, 2.1.1.357, 2.1.1.359, 2.1.1.360, 2.1.1.361, 2.1.1.367). Catalysed by [histone H3]-lysine9 N-methyltransferase (ecotropic virus integration site 1 protein): 106658245; [histone H3]-lysine4 N-trimethyltransferase ASH1L: ash1 (106648978); [histone H3]-lysine4 N-trimethyltransferase MLL3: 106651265; [histone H3]-lysine4 N-trimethyltransferase MLL5: upSET (106658189); [histone H3]-lysine9 N-trimethyltransferase SUV39H: Su(var)3-9 (106657731); [histone H3]-lysine9 N-trimethyltransferase EHMT: G9a (106650143); [histone H3]-lysine4 N-trimethyltransferase SETD1: Set1 (106654199); [histone H3]-lysine36 N-trimethyltransferase: Set2 (106658278); [histone H3]-lysine4/36 N-trimethyltransferase SMYD: Smyd3 (106655505); [histone H3]-lysine79 N-trimethyltransferase: gpp (106648030); [histone H4]-lysine20 N-methyltransferase SETD8: 111693283, 106658250, 106658254; [histone H3]-lysine27 N-trimethyltransferase EZH2: E(z) (106651387); [histone H3]-lysine36 N-dimethyltransferase SETMAR: 106658735.
  Protein N6-methyl-L-lysine => Protein N6,N6-dimethyl-L-lysine. S-Adenosyl-L-methionine + Protein N6-methyl-L-lysine <=> S-Adenosyl-L-homocysteine + Protein N6,N6-dimethyl-L-lysine (R04866, EC 2.1.1.354, 2.1.1.355, 2.1.1.356, 2.1.1.357, 2.1.1.359, 2.1.1.360, 2.1.1.362). Catalysed by [histone H3]-lysine4 N-trimethyltransferase ASH1L: ash1; [histone H3]-lysine4 N-trimethyltransferase MLL3: 106651265; [histone H3]-lysine4 N-trimethyltransferase MLL5: upSET; [histone H3]-lysine9 N-trimethyltransferase SUV39H: Su(var)3-9; [histone H3]-lysine9 N-trimethyltransferase EHMT: G9a; [histone H3]-lysine4 N-trimethyltransferase SETD1: Set1; [histone H3]-lysine36 N-trimethyltransferase: Set2; [histone H3]-lysine4/36 N-trimethyltransferase SMYD: Smyd3; [histone H3]-lysine79 N-trimethyltransferase: gpp; [histone H4]-N-methyl-L-lysine20 N-methyltransferase: Hmt4-20 (106650619); [histone H3]-lysine27 N-trimethyltransferase EZH2: E(z); [histone H3]-lysine36 N-dimethyltransferase SETMAR: 106658735.
  Protein N6,N6-dimethyl-L-lysine => Protein N6,N6,N6-trimethyl-L-lysine. S-Adenosyl-L-methionine + Protein N6,N6-dimethyl-L-lysine <=> S-Adenosyl-L-homocysteine + Protein N6,N6,N6-trimethyl-L-lysine (R04867, EC 2.1.1.354, 2.1.1.355, 2.1.1.356, 2.1.1.359, 2.1.1.360, 2.1.1.366). Catalysed by [histone H3]-lysine4 N-trimethyltransferase ASH1L: ash1; [histone H3]-lysine4 N-trimethyltransferase MLL3: 106651265; [histone H3]-lysine4 N-trimethyltransferase MLL5: upSET; [histone H3]-lysine9 N-trimethyltransferase SUV39H: Su(var)3-9; [histone H3]-lysine9 N-trimethyltransferase EHMT: G9a; [histone H3]-N6,N6-dimethyl-lysine9 N-methyltransferase: egg (106652487); [histone H3]-lysine4 N-trimethyltransferase SETD1: Set1; [histone H3]-lysine36 N-trimethyltransferase: Set2; [histone H3]-lysine4/36 N-trimethyltransferase SMYD: Smyd3; [histone H3]-lysine79 N-trimethyltransferase: gpp; [histone H3]-lysine27 N-trimethyltransferase EZH2: E(z).
  4-Trimethylammoniobutanal => 4-Trimethylammoniobutanoate. 4-Trimethylammoniobutanal + NAD+ + H2O <=> 4-Trimethylammoniobutanoate + NADH + H+ (R03283, EC 1.2.1.3). Catalysed by aldehyde dehydrogenase (NAD+): 106656268, Aldh (106650943), 106656269.

Name of this pathway: Lysine degradation - Trichogramma pretiosum
KEGG pathway tpre00310
Class: Metabolism > Amino acid metabolism
